Organism: Cucumis sativus
Source: MapMan bin assignment (MapMan store resource 536)

Component uS2m (1):
csav3_2g024360

Component uS11m (1):
csav3_4g009410

Component uS12m (1):
yp_004849331.1

Component uS13c or uS13m (4):
csav3_2g026750, csav3_5g023340, csav3_ung209180, yp_004849342.1

Component uS14m (1):
csav3_2g032930

Component uS15m (1):
csav3_4g001790

Component bS16m (1):
csav3_1g040590

Component uS17m (1):
csav3_4g009740

Component bS18m (1):
csav3_6g016190

Component uS19m (1):
csav3_2g032570

Component bS21m or bS21c (1):
csav3_3g032030

Component mS22 (1):
csav3_5g001820

Component mS23 (1):
csav3_5g032960

Component mS29 (2):
csav3_6g022490, csav3_1g036740

Component mS33 (1):
csav3_1g010070

Component mS34 (1):
csav3_6g016530

Component mS35 (1):
csav3_1g004020

Component mS47 (2):
csav3_4g036550 csav3_1g043650

Component mS76 (1):
csav3_1g010890

Component mS77 (1):
csav3_2g028870

Component mS78/mS79 (7):
csav3_1g010890, csav3_3g041130, csav3_4g001450, csav3_4g005170, csav3_6g049480, csav3_6g049490, csav3_6g049500

Component uS4m (2):
yp_004849334.1, csav3_ung208660

Component mS80 (1):
csav3_2g010440

Component mS81 (2):
csav3_1g001090, csav3_5g038850

Component mS82 (1):
csav3_3g019840

Component mS83 (1):
csav3_3g014210

Component mS84 (1):
csav3_4g007590

Component mS86 (1):
csav3_6g031770

Component mS87 (1):
csav3_1g037920

Component bTHXm (1):
csav3_7g000400

Component uS5m (1):
csav3_2g035950

Component uS6m (1):
csav3_3g004770

Component uS7m (3):
csav3_ung209710, yp_004849323.1, csav3_5g020360

Component uS8m (1):
csav3_6g003760

Component uS9m (1):
csav3_5g001160

Component uS10m (1):
yp_004849355.1

MapMan bin: Protein biosynthesis > organelle machinery > mitochondrial ribosome biogenesis > small ribosomal subunit proteome
Identifier: 17.6.1.3
Parent bin: Protein biosynthesis > organelle machinery > mitochondrial ribosome biogenesis
Child terms with annotated genes: Protein biosynthesis > organelle machinery > mitochondrial ribosome biogenesis > small ribosomal subunit proteome > component uS2m (1); Protein biosynthesis > organelle machinery > mitochondrial ribosome biogenesis > small ribosomal subunit proteome > component uS11m (1); Protein biosynthesis > organelle machinery > mitochondrial ribosome biogenesis > small ribosomal subunit proteome > component uS12m (1); Protein biosynthesis > organelle machinery > mitochondrial ribosome biogenesis > small ribosomal subunit proteome > component uS13c or uS13m (4); Protein biosynthesis > organelle machinery > mitochondrial ribosome biogenesis > small ribosomal subunit proteome > component uS14m (1); Protein biosynthesis > organelle machinery > mitochondrial ribosome biogenesis > small ribosomal subunit proteome > component uS15m (1); Protein biosynthesis > organelle machinery > mitochondrial ribosome biogenesis > small ribosomal subunit proteome > component bS16m (1); Protein biosynthesis > organelle machinery > mitochondrial ribosome biogenesis > small ribosomal subunit proteome > component uS17m (1); Protein biosynthesis > organelle machinery > mitochondrial ribosome biogenesis > small ribosomal subunit proteome > component bS18m (1); Protein biosynthesis > organelle machinery > mitochondrial ribosome biogenesis > small ribosomal subunit proteome > component uS19m (1); Protein biosynthesis > organelle machinery > mitochondrial ribosome biogenesis > small ribosomal subunit proteome > component bS21m or bS21c (1); Protein biosynthesis > organelle machinery > mitochondrial ribosome biogenesis > small ribosomal subunit proteome > component mS22 (1); Protein biosynthesis > organelle machinery > mitochondrial ribosome biogenesis > small ribosomal subunit proteome > component mS23 (1); Protein biosynthesis > organelle machinery > mitochondrial ribosome biogenesis > small ribosomal subunit proteome > component mS29 (2); Protein biosynthesis > organelle machinery > mitochondrial ribosome biogenesis > small ribosomal subunit proteome > component mS33 (1); Protein biosynthesis > organelle machinery > mitochondrial ribosome biogenesis > small ribosomal subunit proteome > component mS34 (1); Protein biosynthesis > organelle machinery > mitochondrial ribosome biogenesis > small ribosomal subunit proteome > component mS35 (1); Protein biosynthesis > organelle machinery > mitochondrial ribosome biogenesis > small ribosomal subunit proteome > component mS47 (2); Protein biosynthesis > organelle machinery > mitochondrial ribosome biogenesis > small ribosomal subunit proteome > component mS76 (1); Protein biosynthesis > organelle machinery > mitochondrial ribosome biogenesis > small ribosomal subunit proteome > component mS77 (1); Protein biosynthesis > organelle machinery > mitochondrial ribosome biogenesis > small ribosomal subunit proteome > component mS78/mS79 (7); Protein biosynthesis > organelle machinery > mitochondrial ribosome biogenesis > small ribosomal subunit proteome > component uS4m (2); Protein biosynthesis > organelle machinery > mitochondrial ribosome biogenesis > small ribosomal subunit proteome > component mS80 (1); Protein biosynthesis > organelle machinery > mitochondrial ribosome biogenesis > small ribosomal subunit proteome > component mS81 (2); Protein biosynthesis > organelle machinery > mitochondrial ribosome biogenesis > small ribosomal subunit proteome > component mS82 (1); Protein biosynthesis > organelle machinery > mitochondrial ribosome biogenesis > small ribosomal subunit proteome > component mS83 (1); Protein biosynthesis > organelle machinery > mitochondrial ribosome biogenesis > small ribosomal subunit proteome > component mS84 (1); Protein biosynthesis > organelle machinery > mitochondrial ribosome biogenesis > small ribosomal subunit proteome > component mS86 (1); Protein biosynthesis > organelle machinery > mitochondrial ribosome biogenesis > small ribosomal subunit proteome > component mS87 (1); Protein biosynthesis > organelle machinery > mitochondrial ribosome biogenesis > small ribosomal subunit proteome > component bTHXm (1); Protein biosynthesis > organelle machinery > mitochondrial ribosome biogenesis > small ribosomal subunit proteome > component uS5m (1); Protein biosynthesis > organelle machinery > mitochondrial ribosome biogenesis > small ribosomal subunit proteome > component uS6m (1); Protein biosynthesis > organelle machinery > mitochondrial ribosome biogenesis > small ribosomal subunit proteome > component uS7m (3); Protein biosynthesis > organelle machinery > mitochondrial ribosome biogenesis > small ribosomal subunit proteome > component uS8m (1); Protein biosynthesis > organelle machinery > mitochondrial ribosome biogenesis > small ribosomal subunit proteome > component uS9m (1); Protein biosynthesis > organelle machinery > mitochondrial ribosome biogenesis > small ribosomal subunit proteome > component uS10m (1)
